MapMan bin: Enzyme classification > EC_4 lyases > EC_4.1 carbon-carbon lyase
Species: Durio zibethinus
Database: MapMan bin assignment (PLAZA 5.0)
Identifier: 50.4.1
Parent bin: Enzyme classification > EC_4 lyases

Genes assigned to this bin (1):
- Duzib187G1347
